A KEGG organism pathway
Organism: Boleophthalmus pectinirostris (great blue-spotted mudskipper) (Eukaryotes > Animals > Fishes > other Teleostei)
Projected from a reference pathway through KEGG orthologs, so not all of it need apply to this organism.

## Reaction sequence 1
Step 1: L-Ornithine <=> L-Glutamate 5-semialdehyde. L-Ornithine + 2-Oxoglutarate <=> L-Glutamate 5-semialdehyde + L-Glutamate (R00667, EC 2.6.1.13). Catalysed by ornithine--oxo-acid transaminase: 110159394, oat (110168506).
Step 2: L-Glutamate 5-semialdehyde <=> (S)-1-Pyrroline-5-carboxylate. L-Glutamate 5-semialdehyde <=> (S)-1-Pyrroline-5-carboxylate + H2O (R03314). Non-enzymatic.
Step 3: (S)-1-Pyrroline-5-carboxylate <=> L-Proline. L-Proline + NAD+ <=> (S)-1-Pyrroline-5-carboxylate + NADH + H+ (R01248, EC 1.5.1.2). Catalysed by pyrroline-5-carboxylate reductase: pycr1b (110165197), pycr1a (110167369), pycr3 (110172269). Alternatively: L-Proline + NADP+ <=> (S)-1-Pyrroline-5-carboxylate + NADPH + H+ (R01251, EC 1.5.1.2). Catalysed by pyrroline-5-carboxylate reductase: pycr1b, pycr1a, pycr3.
Step 4: L-Proline => (S)-1-Pyrroline-5-carboxylate. L-Proline + Quinone <=> (S)-1-Pyrroline-5-carboxylate + Hydroquinone (R01253, EC 1.5.5.2). Catalysed by proline dehydrogenase: prodhb (110155032), prodha (110160482).

## Reaction sequence 2
Step 1: L-Arginine <=> Guanidinoacetate. L-Arginine + Glycine <=> L-Ornithine + Guanidinoacetate (R00565, EC 2.1.4.1). Catalysed by glycine amidinotransferase: gatm (110173080).
Step 2: Guanidinoacetate => Creatine. S-Adenosyl-L-methionine + Guanidinoacetate <=> S-Adenosyl-L-homocysteine + Creatine (R01883, EC 2.1.1.2). Catalysed by guanidinoacetate N-methyltransferase: gamt (110167651).
Step 3: Creatine => Phosphocreatine. ATP + Creatine <=> ADP + Phosphocreatine (R01881, EC 2.7.3.2). Catalysed by creatine kinase: ckba (110153403), 110160305, ckmt2a (110172335), 110175563; creatine kinase M-type: ckma (110169091).
Step 4: Phosphocreatine => Creatinine. Phosphocreatine <=> Creatinine + Orthophosphate (R07420). Non-enzymatic.

## Reaction sequence 3
Step 1: L-Glutamate => L-Glutamyl 5-phosphate. ATP + L-Glutamate <=> ADP + L-Glutamyl 5-phosphate (R00239, EC 2.7.2.11). Catalysed by delta-1-pyrroline-5-carboxylate synthetase: 110154286, 110168122.
Step 2: L-Glutamyl 5-phosphate => L-Glutamate 5-semialdehyde. L-Glutamate 5-semialdehyde + Orthophosphate + NADP+ <=> L-Glutamyl 5-phosphate + NADPH + H+ (R03313, EC 1.2.1.41). Catalysed by delta-1-pyrroline-5-carboxylate synthetase: 110154286, 110168122.
Step 3: L-Glutamate 5-semialdehyde <=> (S)-1-Pyrroline-5-carboxylate. L-Glutamate 5-semialdehyde <=> (S)-1-Pyrroline-5-carboxylate + H2O (R03314). Non-enzymatic.
Step 4: (S)-1-Pyrroline-5-carboxylate <=> L-Proline. Reaction R01251 (pycr1b, pycr1a, pycr3), as in step 3 of reaction sequence 1.

## Reaction sequence 4
Step 1: L-Arginine => L-Ornithine. L-Arginine + H2O <=> L-Ornithine + Urea (R00551, EC 3.5.3.1). Catalysed by arginase: arg2 (110157401), 110171214.
Step 2: L-Ornithine => Putrescine. L-Ornithine <=> Putrescine + CO2 (R00670, EC 4.1.1.17). Catalysed by ornithine decarboxylase: odc1 (110155481), 110165860.

## Reaction sequence 5 (genes listed for only part of it)
Step 1: Putrescine => N-Acetylputrescine. Reaction R01156. No gene is listed for this step.
Step 2: N-Acetylputrescine => N4-Acetylaminobutanal. N-Acetylputrescine + H2O + Oxygen <=> N4-Acetylaminobutanal + Ammonia + Hydrogen peroxide (R04025, EC 1.4.3.4). Catalysed by monoamine oxidase: maoa (110170548), si:ch211-127i16.2 (110172342).
Step 3: N4-Acetylaminobutanal => 4-Acetamidobutanoate. N4-Acetylaminobutanal + NAD+ + H2O <=> 4-Acetamidobutanoate + NADH + H+ (R05050, EC 1.2.1.3). Catalysed by aldehyde dehydrogenase (NAD+): aldh3a2b (110155877), aldh2 (110162751), 110171358, aldh16a1 (110172480); aldehyde dehydrogenase family 9 member A1: aldh9a1a.1 (110154734), aldh9a1b (110173534); aldehyde dehydrogenase family 7 member A1: aldh7a1 (110160079).
Step 4: 4-Acetamidobutanoate => 4-Aminobutanoate. Reaction R01987. No gene is listed for this step.

## Reaction sequence 6 (genes listed for only part of it)
Step 1: L-Arginine => Agmatine. Reaction R00566. No gene is listed for this step.
Step 2: Agmatine => Putrescine. Reaction R01157. No gene is listed for this step.
Step 3: New starting compound: S-Adenosyl-L-methionine => S-Adenosylmethioninamine. S-Adenosyl-L-methionine + H+ <=> S-Adenosylmethioninamine + CO2 (R00178, EC 4.1.1.50). Catalysed by S-adenosylmethionine decarboxylase: amd1 (110157870).
Step 4: S-Adenosylmethioninamine + Putrescine => Spermidine. S-Adenosylmethioninamine + Putrescine <=> 5'-Methylthioadenosine + Spermidine (R01920, EC 2.5.1.16). Catalysed by spermidine synthase: srm (110164759).

## Further reactions
* L-Glutamate 5-semialdehyde => L-Glutamate. L-Glutamate 5-semialdehyde + NADP+ + H2O <=> L-Glutamate + NADPH + H+ (R13148, EC 1.2.1.88). Catalysed by 1-pyrroline-5-carboxylate dehydrogenase: aldh4a1 (110171116).
* L-Arginine => N(omega)-Hydroxyarginine. L-Arginine + Oxygen + NADPH + H+ <=> N(omega)-Hydroxyarginine + NADP+ + H2O (R00558, EC 1.14.13.39). Catalysed by nitric-oxide synthase, brain: nos1 (110155016).
* N(omega)-Hydroxyarginine => Nitric oxide. NADPH + 2 N(omega)-Hydroxyarginine + 2 Oxygen + H+ <=> NADP+ + 2 Nitric oxide + 2 L-Citrulline + 2 H2O (R00111, EC 1.14.13.39). Catalysed by nitric-oxide synthase, brain: nos1.
* 4-Guanidinobutanoate <=> 4-Aminobutanoate. 4-Guanidinobutanoate + H2O <=> 4-Aminobutanoate + Urea (R01990, EC 3.5.3.7). Catalysed by taurocyamine/4-guanidinobutanoate/3-guanidinopropanoate hydrolase: agmat (110159402).
* 4-Aminobutanoate => 4-Guanidinobutanoate. L-Arginine + 4-Aminobutanoate <=> L-Ornithine + 4-Guanidinobutanoate (R01989, EC 2.1.4.1). Catalysed by glycine amidinotransferase: gatm.
* 4-Aminobutanoate => Homocarnosine. Homocarnosine + H2O <=> 4-Aminobutanoate + L-Histidine (R01992, EC 3.4.13.18). Catalysed by cytosolic nonspecific dipeptidase: cndp2 (110161127).
* Putrescine => 4-Aminobutyraldehyde. Putrescine + Oxygen + H2O <=> 4-Aminobutyraldehyde + Ammonia + Hydrogen peroxide (R01151, EC 1.4.3.22). Catalysed by diamine oxidase: aoc1 (110165585).
* 4-Aminobutyraldehyde => 4-Aminobutanoate. 4-Aminobutyraldehyde + NADP+ + H2O <=> 4-Aminobutanoate + NADPH + H+ (R01986, EC 1.2.1.3). Catalysed by aldehyde dehydrogenase (NAD+): aldh3a2b, aldh2, 110171358, aldh16a1; aldehyde dehydrogenase family 9 member A1: aldh9a1a.1, aldh9a1b; aldehyde dehydrogenase family 7 member A1: aldh7a1.
* 4-Aminobutyraldehyde => 4-Aminobutanoate. 4-Aminobutyraldehyde + NAD+ + H2O <=> 4-Aminobutanoate + NADH + H+ (R02549, EC 1.2.1.3). Catalysed by aldehyde dehydrogenase (NAD+): aldh3a2b, aldh2, 110171358, aldh16a1; aldehyde dehydrogenase family 9 member A1: aldh9a1a.1, aldh9a1b; aldehyde dehydrogenase family 7 member A1: aldh7a1.
* Putrescine => N-Acetylputrescine. Acetyl-CoA + Putrescine <=> CoA + N-Acetylputrescine (R01154, EC 2.3.1.57). Catalysed by diamine N-acetyltransferase: 110158610, sat2b (110158637), 110166928, sat2a.1 (110171954).
* S-Adenosylmethioninamine + Spermidine => Spermine. S-Adenosylmethioninamine + Spermidine <=> 5'-Methylthioadenosine + Spermine (R02869, EC 2.5.1.22). Catalysed by spermine synthase: sms (110158443).
* Spermine => Spermidine. Spermine + Oxygen + H2O <=> Spermidine + 3-Aminopropanal + Hydrogen peroxide (R09076, EC 1.5.3.16). Catalysed by spermine oxidase: smox (110165329).
* L-Glutamate 5-semialdehyde => L-Glutamate. L-Glutamate 5-semialdehyde + NAD+ + H2O <=> L-Glutamate + NADH + H+ (R00245, EC 1.2.1.88). Catalysed by 1-pyrroline-5-carboxylate dehydrogenase: aldh4a1.
* (S)-1-Pyrroline-5-carboxylate => L-Glutamate. (S)-1-Pyrroline-5-carboxylate + NAD+ + 2 H2O <=> L-Glutamate + NADH + H+ (R00707, EC 1.2.1.88). Catalysed by 1-pyrroline-5-carboxylate dehydrogenase: aldh4a1.
* L-Proline => Hydroxyproline. L-Proline + 2-Oxoglutarate + Oxygen <=> Hydroxyproline + Succinate + CO2 (R01252, EC 1.14.11.2). Catalysed by prolyl 4-hydroxylase: p4ha2 (110153980), p4ha1b (110156810), p4ha3 (110163660), 110165450.
* Hydroxyproline => L-1-Pyrroline-3-hydroxy-5-carboxylate. Hydroxyproline + Quinone <=> L-1-Pyrroline-3-hydroxy-5-carboxylate + Hydroquinone (R03295, EC 1.5.5.3). Catalysed by hydroxyproline dehydrogenase: prodh2 (110159594).
* L-1-Pyrroline-3-hydroxy-5-carboxylate => Hydroxyproline. Hydroxyproline + NAD+ <=> L-1-Pyrroline-3-hydroxy-5-carboxylate + NADH + H+ (R03291, EC 1.5.1.2). Catalysed by pyrroline-5-carboxylate reductase: pycr1b, pycr1a, pycr3.
* L-1-Pyrroline-3-hydroxy-5-carboxylate => Hydroxyproline. Hydroxyproline + NADP+ <=> L-1-Pyrroline-3-hydroxy-5-carboxylate + NADPH + H+ (R03293, EC 1.5.1.2). Catalysed by pyrroline-5-carboxylate reductase: pycr1b, pycr1a, pycr3.
* L-4-Hydroxyglutamate semialdehyde => L-erythro-4-Hydroxyglutamate. L-erythro-4-Hydroxyglutamate + NADH + H+ <=> L-4-Hydroxyglutamate semialdehyde + NAD+ + H2O (R05051, EC 1.2.1.88). Catalysed by 1-pyrroline-5-carboxylate dehydrogenase: aldh4a1.
* L-erythro-4-Hydroxyglutamate => (4R)-4-Hydroxy-2-oxoglutarate. L-erythro-4-Hydroxyglutamate + 2-Oxoglutarate <=> (4R)-4-Hydroxy-2-oxoglutarate + L-Glutamate (R05052, EC 2.6.1.1). Catalysed by aspartate aminotransferase, cytoplasmic: 110155948, got1 (110157039), got1l1 (110169787); aspartate aminotransferase, mitochondrial: got2 (110175392).
* (4R)-4-Hydroxy-2-oxoglutarate => Glyoxylate + Pyruvate. (4R)-4-Hydroxy-2-oxoglutarate <=> Pyruvate + Glyoxylate (R00471, EC 4.1.3.16). Catalysed by 4-hydroxy-2-oxoglutarate aldolase: hoga1 (110155940).
* L-1-Pyrroline-3-hydroxy-5-carboxylate => L-erythro-4-Hydroxyglutamate. L-1-Pyrroline-3-hydroxy-5-carboxylate + NAD+ + 2 H2O <=> L-erythro-4-Hydroxyglutamate + NADH + H+ (R04444, EC 1.2.1.88). Catalysed by 1-pyrroline-5-carboxylate dehydrogenase: aldh4a1.
* L-1-Pyrroline-3-hydroxy-5-carboxylate => L-erythro-4-Hydroxyglutamate. L-1-Pyrroline-3-hydroxy-5-carboxylate + NADP+ + 2 H2O <=> L-erythro-4-Hydroxyglutamate + NADPH + H+ (R04445, EC 1.2.1.88). Catalysed by 1-pyrroline-5-carboxylate dehydrogenase: aldh4a1.
* D-Proline => 1-Pyrroline-2-carboxylate. D-Proline + Oxygen <=> 1-Pyrroline-2-carboxylate + Hydrogen peroxide (R02894, EC 1.4.3.3). Catalysed by D-amino-acid oxidase: dao (110169884).
* Peptide => L-Proline. Peptide + H2O <=> L-Proline + Peptide (R00135, EC 3.4.11.5). Catalysed by cytosol aminopeptidase: lap3 (110167571).
* trans-3-Hydroxy-L-proline => 1-Pyrroline-2-carboxylate. trans-3-Hydroxy-L-proline <=> 1-Pyrroline-2-carboxylate + H2O (R04374, EC 4.2.1.77). Catalysed by trans-L-3-hydroxyproline dehydratase: l3hypdh (110155871).

This pathway is Arginine and proline metabolism - Boleophthalmus pectinirostris (great blue-spotted mudskipper).
KEGG pathway bpec00330
Class: Metabolism > Amino acid metabolism

## Modules complete in this genome
* Polyamine biosynthesis, arginine => ornithine => putrescine (M00134)
* GABA biosynthesis, eukaryotes, putrescine => GABA (M00135)
* Creatine pathway (M00047)
* Proline biosynthesis, glutamate => proline (M00015)
* Proline degradation, proline => glutamate (M00970)
* Proline metabolism (M00972)
